Organism: Methylogaea oryzae E10, genome GCF_019669985.1 (Gammaproteobacteria); 8 of 9 orthologous groups of one pathway present.

- SecA, Preprotein translocase subunit SecA (COG0653): K5607_RS05170 (WP_221048405.1, 912 aa)
- SecB, Preprotein translocase subunit SecB (COG1952): K5607_RS11395 (WP_221047065.1, 157 aa)
- SecE, Preprotein translocase subunit SecE (COG0690): K5607_RS01915 (WP_054772957.1, 127 aa)
- SecG, Protein translocase subunit SecG (COG1314): K5607_RS04365 (WP_054772626.1, 113 aa)
- SecY, Preprotein translocase subunit SecY (COG0201): K5607_RS02080 (WP_054772815.1, 442 aa)
- Srp, Signal recognition particle GTPase Srp/Ffh (COG0541): K5607_RS10695 (WP_054773644.1, 455 aa)
- FtsY, Signal recognition particle GTPase FtsY (COG0552): K5607_RS15380 (WP_221047535.1, 642 aa)
- YidC, Membrane protein insertase Oxa1/YidC/SpoIIIJ (COG0706): K5607_RS17940 (WP_221047824.1, 532 aa)
Not found in this genome: Oxa1 (COG1422)

Pathway or system: Sec pathway.
